Dopamine biosynthesis in Castor canadensis

Class: Catecholamine biosynthesis. Proteins placed by automatic annotation (unreviewed entries).

Sub-pathway: dopamine from L-tyrosine
Step 1 of 2: tyrosine 3-monooxygenase (EC 1.14.16.2). Genes: Th (A0A8C0ZZT9)
  (6R)-L-erythro-5,6,7,8-tetrahydrobiopterin + L-tyrosine + O2 = (4aS,6R)-4a-hydroxy-L-erythro-5,6,7,8-tetrahydrobiopterin + L-dopa [RHEA:18201]
